Propanoate metabolism - Streptomonospora nanhaiensis
KEGG pathway snah00640
Organism: Streptomonospora nanhaiensis (Prokaryotes > Bacteria > Actinomycetota > Streptomonospora)
The steps and any description are KEGG's general ones. This genome's genes are matched to them by orthology.
Class: Metabolism > Carbohydrate metabolism

[Propanoyl-CoA metabolism, propanoyl-CoA => succinyl-CoA (module M00741, complete in this genome)]
1. Propanoyl-CoA => (S)-Methylmalonyl-CoA. ATP + Propanoyl-CoA + HCO3- <=> ADP + Orthophosphate + (S)-Methylmalonyl-CoA (R01859, EC 6.4.1.3). Catalysed by acetyl-CoA/propionyl-CoA/long-chain acyl-CoA carboxylase, biotin carboxylase, biotin carboxyl carrier protein: OUQ99_04460; propionyl-CoA/long-chain acyl-CoA carboxylase carboxyl transferase subunit: OUQ99_04470; acyl-CoA carboxylase epsilon subunit: OUQ99_04465.
2. (S)-Methylmalonyl-CoA <=> (R)-Methylmalonyl-CoA. (R)-Methylmalonyl-CoA <=> (S)-Methylmalonyl-CoA (R02765, EC 5.1.99.1). Catalysed by methylmalonyl-CoA/ethylmalonyl-CoA epimerase: mce (OUQ99_25500).
3. (R)-Methylmalonyl-CoA <=> Succinyl-CoA (R00833, EC 5.4.99.2). Catalysed by methylmalonyl-CoA mutase: OUQ99_02030, scpA (OUQ99_02035).

[Further reactions]
- Propanoyl-CoA <=> Propenoyl-CoA. Propanoyl-CoA + Oxygen <=> Propenoyl-CoA + Hydrogen peroxide (R12356, EC 1.3.3.6). Catalysed by acyl-CoA oxidase: OUQ99_02800, OUQ99_08185.
- Propenoyl-CoA <=> 3-Hydroxypropionyl-CoA. 3-Hydroxypropionyl-CoA <=> Propenoyl-CoA + H2O (R03045, EC 4.2.1.17). Catalysed by enoyl-CoA hydratase: OUQ99_26085.
- 3-Oxopropanoate => Acetyl-CoA. 3-Oxopropanoate + CoA + NAD+ <=> Acetyl-CoA + CO2 + NADH + H+ (R00705, EC 1.2.1.18, 1.2.1.27). Catalysed by malonate-semialdehyde dehydrogenase (acetylating) / methylmalonate-semialdehyde dehydrogenase: OUQ99_05705.
- 3-Oxopropanoate => Acetyl-CoA. 3-Oxopropanoate + CoA + NADP+ <=> Acetyl-CoA + CO2 + NADPH + H+ (R00706, EC 1.2.1.18). Catalysed by malonate-semialdehyde dehydrogenase (acetylating) / methylmalonate-semialdehyde dehydrogenase: OUQ99_05705.
- (Z)-But-2-ene-1,2,3-tricarboxylate <=> (2S,3R)-3-Hydroxybutane-1,2,3-tricarboxylate. (2S,3R)-3-Hydroxybutane-1,2,3-tricarboxylate <=> (Z)-But-2-ene-1,2,3-tricarboxylate + H2O (R04425, EC 4.2.1.99). Catalysed by aconitate hydratase A / 2-methylisocitrate dehydratase: acnA (OUQ99_10015), acnA (OUQ99_12740).
- (2S,3R)-3-Hydroxybutane-1,2,3-tricarboxylate <=> Succinate. (2S,3R)-3-Hydroxybutane-1,2,3-tricarboxylate <=> Pyruvate + Succinate (R00409, EC 4.1.3.30). Catalysed by isocitrate/methylisocitrate lyase: aceA (OUQ99_20400); methylisocitrate lyase: prpB (OUQ99_29005).
- Propanoyl-CoA <=> Propionyladenylate. Propionyladenylate + CoA <=> AMP + Propanoyl-CoA (R00926, EC 6.2.1.1). Catalysed by acetyl-CoA synthetase: acs (OUQ99_00755), OUQ99_14270, OUQ99_21460, OUQ99_25055.
- Propionyladenylate <=> Propanoate. ATP + Propanoate <=> Diphosphate + Propionyladenylate (R01354, EC 6.2.1.1). Catalysed by acetyl-CoA synthetase: acs, OUQ99_14270, OUQ99_21460, OUQ99_25055.
- Thiamin diphosphate + 2-Oxobutanoate => 2-(alpha-Hydroxypropyl)thiamine diphosphate. 2-Oxobutanoate + Thiamin diphosphate <=> 2-(alpha-Hydroxypropyl)thiamine diphosphate + CO2 (R10996, EC 1.2.4.4). Catalysed by 2-oxoisovalerate dehydrogenase E1 component subunit alpha: pdhA (OUQ99_00175), pdhA (OUQ99_01460), OUQ99_08050, OUQ99_23255; 2-oxoisovalerate dehydrogenase E1 component subunit beta: OUQ99_00180, OUQ99_01465, OUQ99_08055.
- 2-(alpha-Hydroxypropyl)thiamine diphosphate + Enzyme N6-(lipoyl)lysine <=> Enzyme N6-(S-propyldihydrolipoyl)lysine + Thiamin diphosphate (R10997, EC 1.2.4.4). Catalysed by 2-oxoisovalerate dehydrogenase E1 component subunit alpha: pdhA, OUQ99_08050, OUQ99_23255; 2-oxoisovalerate dehydrogenase E1 component subunit beta: OUQ99_00180, OUQ99_01465, OUQ99_08055.
- Enzyme N6-(S-propyldihydrolipoyl)lysine => Enzyme N6-(dihydrolipoyl)lysine + Propanoyl-CoA. Propanoyl-CoA + Enzyme N6-(dihydrolipoyl)lysine <=> CoA + Enzyme N6-(S-propyldihydrolipoyl)lysine (R10998, EC 2.3.1.168). Catalysed by 2-oxoisovalerate dehydrogenase E2 component (dihydrolipoyl transacylase): OUQ99_00185, OUQ99_01470.
- Enzyme N6-(dihydrolipoyl)lysine => Enzyme N6-(lipoyl)lysine. Enzyme N6-(dihydrolipoyl)lysine + NAD+ <=> Enzyme N6-(lipoyl)lysine + NADH + H+ (R07618, EC 1.8.1.4). Catalysed by dihydrolipoyl dehydrogenase: lpdA (OUQ99_01080), lpdA (OUQ99_08370).
- Propanoate <=> Propanoyl phosphate. ATP + Propanoate <=> ADP + Propanoyl phosphate (R01353, EC 2.7.2.1). Catalysed by acetate kinase: OUQ99_14325.
- beta-Alanine <=> 3-Oxopropanoate. beta-Alanine + 2-Oxoglutarate <=> 3-Oxopropanoate + L-Glutamate (R00908, EC 2.6.1.19). Catalysed by 4-aminobutyrate aminotransferase: OUQ99_05710, OUQ99_30765; 4-aminobutyrate aminotransferase / (S)-3-amino-2-methylpropionate transaminase / 5-aminovalerate transaminase: gabT (OUQ99_05720).
- Acetyl-CoA => Malonyl-CoA. ATP + Acetyl-CoA + HCO3- <=> ADP + Orthophosphate + Malonyl-CoA (R00742, EC 6.4.1.2). Catalysed by acetyl-CoA/propionyl-CoA/long-chain acyl-CoA carboxylase, biotin carboxylase, biotin carboxyl carrier protein: OUQ99_04460.
- (S)-Methylmalonate semialdehyde => Propanoyl-CoA. (S)-Methylmalonate semialdehyde + CoA + NAD+ <=> Propanoyl-CoA + CO2 + NADH + H+ (R00935, EC 1.2.1.27). Catalysed by malonate-semialdehyde dehydrogenase (acetylating) / methylmalonate-semialdehyde dehydrogenase: OUQ99_05705.
- Succinate <=> Succinyl-CoA. ATP + Succinate + CoA <=> ADP + Orthophosphate + Succinyl-CoA (R00405, EC 6.2.1.5). Catalysed by succinyl-CoA synthetase alpha subunit: sucD (OUQ99_03605), sucD (OUQ99_27010); succinyl-CoA synthetase beta subunit: sucC (OUQ99_03600), sucC (OUQ99_27015).
- Hydroxyacetone => Propane-1,2-diol. Propane-1,2-diol + NAD+ <=> Hydroxyacetone + NADH + H+ (R10717, EC 1.1.1.6). Catalysed by glycerol dehydrogenase: OUQ99_16245.
- (S)-Lactaldehyde <=> Methylglyoxal. (S)-Lactaldehyde + NAD+ <=> Methylglyoxal + NADH + H+ (R10715, EC 1.1.1.6). Catalysed by glycerol dehydrogenase: OUQ99_16245.

[Modules complete in this genome]
- Propanoyl-CoA metabolism, propanoyl-CoA => succinyl-CoA (M00741)
